Organism: Nocardioides jishulii. Proteins placed by automatic annotation (unreviewed entries).

Sub-pathway: L-glutamate 5-semialdehyde from L-glutamate
Step 1 of 2: glutamate 5-kinase (EC 2.7.2.11). Genes: proB (FC770_11535, A0A4U2YL01)
  L-glutamate + ATP = L-glutamyl 5-phosphate + ADP [RHEA:14877]
Step 2 of 2: glutamate-5-semialdehyde dehydrogenase (EC 1.2.1.41). Genes: proA (FC770_14260, A0A4U2YIG3)
  L-glutamate 5-semialdehyde + phosphate + NADP(+) = L-glutamyl 5-phosphate + NADPH + H(+) [RHEA:19541]

Sub-pathway: L-proline from L-glutamate 5-semialdehyde
Step 1 of 1: pyrroline-5-carboxylate reductase (EC 1.5.1.2). Genes: proC (FC770_04525, A0A4U2YU23)
  L-proline + NAD(+) = (S)-1-pyrroline-5-carboxylate + NADH + 2 H(+) [RHEA:14105]
  L-proline + NADP(+) = (S)-1-pyrroline-5-carboxylate + NADPH + 2 H(+) [RHEA:14109]

Pathway: L-proline biosynthesis (amino-acid biosynthesis) in Nocardioides jishulii.
